One subsystem of EMBL GEMs Zobellia uliginosa MAR 2009 138, a genome-scale metabolic model of Zobellia uliginosa MAR 2009 138: 24 reactions and 27 genes.
The model file names no subsystems; reactions are grouped by the subsystem or pathway that their identifiers have in BiGG, VMH, KEGG or MetaCyc, so a group may be only a fragment of its pathway.

- 4-Aminobutanoate + 2-Oxoglutarate => L-Glutamate + Succinic semialdehyde in the cytosol. 4-aminobutyrate transaminase (EC 2.6.1.19), encoded by WP_038236463.1.
- Acetyl-CoA + L-Glutamate => N-Acetyl-L-glutamate + CoA + H+ in the cytosol. N-acetylglutamate synthase (EC 2.3.1.1), no gene assigned.
- N-Acetyl-L-glutamate + ATP => N-Acetyl-L-glutamyl 5-phosphate + ADP in the cytosol. Acetylglutamate kinase (EC 2.7.2.8), encoded by WP_038235840.1.
- N-Acetyl-L-glutamate 5-semialdehyde + NADP+ + Phosphate <=> N-Acetyl-L-glutamyl 5-phosphate + H+ + NADPH in the cytosol. N-acetyl-g-glutamyl-phosphate reductase (EC 1.2.1.38), encoded by WP_038235835.1.
- N2-Acetyl-L-ornithine + 2-Oxoglutarate <=> N-Acetyl-L-glutamate 5-semialdehyde + L-Glutamate in the cytosol. Acetylornithine transaminase (EC 2.6.1.11), encoded by WP_038233845.1 or WP_038236463.1 or WP_038240065.1.
- N-Acetyl-L-glutamate 5-semialdehyde + H2O => Acetate + L-Glutamate 5-semialdehyde in the cytosol. N-acetylornithine deacetylase, encoded by WP_038235841.1.
- L-Glutamate 5-semialdehyde => 1-Pyrroline-5-carboxylate + H+ + H2O in the cytosol. L-glutamate 5-semialdehyde dehydratase (spontaneous), spontaneous (no gene).
- 1-Pyrroline-5-carboxylate + 2 H2O + NAD+ => L-Glutamate + H+ + NADH in the cytosol. 1-pyrroline-5-carboxylate dehydrogenase (EC 1.5.1.12), encoded by WP_038235063.1.
- ATP + L-Glutamate => ADP + L-Glutamate 5-phosphate in the cytosol. Glutamate 5-kinase (EC 2.7.2.11), encoded by WP_038235839.1 or WP_038238018.1.
- L-Glutamate 5-phosphate + H+ + NADPH => L-Glutamate 5-semialdehyde + NADP+ + Phosphate in the cytosol. Glutamate-5-semialdehyde dehydrogenase (EC 1.2.1.41), encoded by WP_038235838.1 or WP_038238015.1.
- 1-Pyrroline-5-carboxylate + 2 H+ + NADPH => NADP+ + L-Proline in the cytosol. Pyrroline-5-carboxylate reductase (EC 1.5.1.2), encoded by WP_038235837.1 or WP_038238021.1.
- 1-Pyrroline-5-carboxylate + 2 H+ + NADH => NAD+ + L-Proline in the cytosol. Pyrroline-5-carboxylate reductase(nadh) (EC 1.5.99.8), encoded by WP_038235837.1 or WP_038238021.1.
- H2O + NAD+ + Succinic semialdehyde => 2 H+ + NADH + Succinate in the cytosol. Succinate-semialdehyde dehydrogenase (NAD) (EC 1.2.1.24), encoded by WP_038231818.1 or WP_038232767.1 or WP_038232886.1.
- H2O + NADP+ + Succinic semialdehyde => 2 H+ + NADPH + Succinate in the cytosol. Succinate-semialdehyde dehydrogenase (NADP) (EC 1.2.1.79), encoded by WP_038231818.1 or WP_038232767.1 or WP_038232886.1.
- H2O + L-Prolinylglycine => Glycine + L-Proline in the cytosol. Aminopeptidase (pro-gly), encoded by WP_038232665.1 or WP_038233771.1.
- 2 ATP + L-Glutamine + H2O + Bicarbonate => 2 ADP + Carbamoyl phosphate + L-Glutamate + 2 H+ + Phosphate in the cytosol. Carbamoyl-phosphate synthase (glutamine-hydrolysing) (EC 6.3.5.5), encoded by WP_038232305.1 or WP_038238208.1 or (WP_038232305.1 and WP_038238208.1).
- Carbamoyl phosphate + Ornithine <=> L-Citrulline + H+ + Phosphate in the cytosol. Ornithine carbamoyltransferase (EC 2.1.3.3), encoded by WP_038240066.1.
- L-Aspartate + ATP + L-Citrulline => AMP + N(omega)-(L-Arginino)succinate + H+ + Diphosphate in the cytosol. Argininosuccinate synthase (EC 6.3.4.5), encoded by WP_038235834.1.
- N(omega)-(L-Arginino)succinate <=> L-Arginine + Fumarate in the cytosol. Argininosuccinate lyase (EC 4.3.2.1), encoded by WP_038235843.1.
- L-Arginine + H+ => Agmatine + CO2 in the cytosol. Arginine decarboxylase (EC 4.1.1.19), encoded by WP_051915372.1.
- Agmatine + H2O => Putrescine + Urea in the cytosol. Agmatinase (EC 3.5.3.11), encoded by WP_038235565.1 or WP_038237333.1.
- 2-Oxoglutarate + Putrescine => 4-Aminobutanal + L-Glutamate in the cytosol. Putrescine Transaminase (EC 2.6.1.82), encoded by WP_038233845.1.
- Ornithine => Ammonium + L-Proline in the cytosol. Ornithine cyclodeaminase (EC 4.3.1.12), encoded by WP_038232891.1.
- 2-Oxoglutarate + Ornithine => L-Glutamate + L-Glutamate 5-semialdehyde in the cytosol. Ornithine transaminase (EC 2.6.1.13), encoded by WP_038233845.1.

Subsystem: Arginine and proline metabolism